Target: Mapk11
Organism: Mus musculus (translated from human by orthology)
Identifier: Q9WUI1
Protein name: Mitogen-activated protein kinase 11

Regulation collected from pathway and interaction resources:
- Map2k6 (Dual specificity mitogen-activated protein kinase kinase 6) activates Mapk11 [ACSN, Cui2007, KEGG-MEDICUS, NCI-PID, Reactome, SIGNOR, SPIKE, SignaLink3, Wang, iPTMnet; PMID 11274345, 12738796, 18855897, 21614932, 11727828, 18291705, 8622669, 9362518, 9790884, 9430721, 8621675, 11242034, 23331499]
- Map2k3 (Dual specificity mitogen-activated protein kinase kinase 3) activates Mapk11 [ACSN, Cui2007, KEGG-MEDICUS, NCI-PID, Reactome, SignaLink3, Wang, dbPTM; PMID 11274345, 12738796, 18855897, 21614932, 11704645, 14724572, 18291705, 11242034, 23331499, 18083107, 19369195]
- Mapk11 (Mitogen-activated protein kinase 11) activates (majority of sources) or inhibits Mapk11 [HINT, PhosphoSite, SIGNOR, SPIKE, iPTMnet; PMID 19622861, 26976637, 15735648]
- Esr2 (Estrogen receptor beta) activates Mapk11 [HPRD, NCI-PID, Wang; PMID 11579095, 17535799]
- Syk (Tyrosine-protein kinase SYK) activates Mapk11 [NCI-PID, Wang; PMID 12038794, 8636072]
- Dusp1 (Dual specificity protein phosphatase 1) inhibits Mapk11 [ACSN, Cui2007, InnateDB, Wang; PMID 11359773]
- Dusp10 (Dual specificity protein phosphatase 10) inhibits Mapk11 [ACSN, Cui2007, HPRD, InnateDB, Wang; PMID 11359773]
- Dusp16 inhibits Mapk11 [ACSN, HPRD, Wang; PMID 11359773]
- Dusp6 (Dual specificity protein phosphatase 6) inhibits Mapk11 [ACSN, Wang; PMID 11359773]
- Dusp8 (Dual specificity protein phosphatase 8) inhibits Mapk11 [NCI-PID, Wang; PMID 8910287]
- Eef2k (Eukaryotic elongation factor 2 kinase) acts on Mapk11 [HPRD, PhosphoPoint; PMID 12171600]
- Gm42878 acts on Mapk11 [HPRD, InnateDB, PhosphoPoint; PMID 9628874]
- Map2k4 (Dual specificity mitogen-activated protein kinase kinase 4) activates Mapk11 [Cui2007, InnateDB, KEGG-MEDICUS, Wang; PMID 12788955]
- Map3k12 (Mitogen-activated protein kinase kinase kinase 12) activates Mapk11 [NCI-PID, Wang; PMID 8798750]
- Mapkapk5 (MAP kinase-activated protein kinase 5) acts on Mapk11 [HPRD, InnateDB, PhosphoPoint; PMID 9628874]
- Rps6ka5 (Ribosomal protein S6 kinase alpha-5) acts on Mapk11 [HPRD, PhosphoPoint; PMID 9687510]
- Spag9 (C-Jun-amino-terminal kinase-interacting protein 4) activates Mapk11 [SIGNOR; PMID 17074887]
- Signalling regulators without a cited paper, each activates Mapk11: Blk, Ccl12, Ccm2, Cd40, Cd40lg, Cdc42, Cyba, Cybb, Fgr, Fyn, Gnb1, Gng2, Hck, Il2, Il2ra, Il2rb, Il2rg, Jak1, Jak3, Kdr, Lck, Lyn, Map3k1, Map3k3, Ncf1, Ncf2, Ncf4, Nox1, Nox3, Pak1, Pak2, Pak3, Pgr, Rac2, Rala, Ralb, Shc1, Shc2, Shc3, Src, Traf2, Traf6, Yes1, Zap70 [Wang]; Map2k1, Map2k2 [KEGG-MEDICUS]; Map2k7 [KEGG-MEDICUS, Wang]
- Signalling regulators without a cited paper, each inhibits Mapk11: Dusp14, Dusp3, Dusp4, Dusp5, Dusp7, Dusp9, Pik3ca, Pik3r1, Ptpn5, Ptpn7, Ptprr [Wang]
- Zbtb7a (Zinc finger and BTB domain-containing protein 7A) induces transcription of Mapk11 [ExTRI, NTNU.Curated; PMID 23807508]
- Phosphorylation at Thr180 by Map2k3 [NCI-PID, Reactome, dbPTM; PMID 11704645, 14724572, 18291705]; Mapk11 [RLIMS-P, SIGNOR; PMID 26976637]
- Phosphorylation at Tyr182 by Map2k3 [NCI-PID, Reactome, dbPTM; PMID 11704645, 14724572, 18291705, 18083107, 19369195]
- Phosphorylation at Thr241 by Mapk11 [PhosphoSite, RLIMS-P; PMID 26976637]
- Phosphorylation at Ser243 by Mapk11 [SIGNOR; PMID 26976637]
- Phosphorylation at Ser261 by Mapk11 [PhosphoSite, SIGNOR; PMID 26976637]